A KEGG organism pathway
Organism: Magnetococcus marinus (Prokaryotes > Bacteria > other Pseudomonadota > Magnetococcus)
Projected from a reference pathway through KEGG orthologs, so not all of it need apply to this organism.

[Reaction sequence 1 (genes listed for only part of it)]
1) D-Glyceraldehyde 3-phosphate + Pyruvate <=> 1-Deoxy-D-xylulose 5-phosphate. Pyruvate + D-Glyceraldehyde 3-phosphate <=> 1-Deoxy-D-xylulose 5-phosphate + CO2 (R05636, EC 2.2.1.7). Catalysed by 1-deoxy-D-xylulose-5-phosphate synthase: Mmc1_1048.
2) 1-Deoxy-D-xylulose 5-phosphate => 2-C-Methyl-D-erythritol 4-phosphate. 2-C-Methyl-D-erythritol 4-phosphate + NADP+ <=> 1-Deoxy-D-xylulose 5-phosphate + NADPH + H+ (R05688, EC 1.1.1.267). Catalysed by 1-deoxy-D-xylulose-5-phosphate reductoisomerase: Mmc1_1846.
3) 2-C-Methyl-D-erythritol 4-phosphate => 4-(Cytidine 5'-diphospho)-2-C-methyl-D-erythritol. 2-C-Methyl-D-erythritol 4-phosphate + CTP <=> 4-(Cytidine 5'-diphospho)-2-C-methyl-D-erythritol + Diphosphate (R05633, EC 2.7.7.60). Catalysed by 2-C-methyl-D-erythritol 4-phosphate cytidylyltransferase: Mmc1_2672.
4) 4-(Cytidine 5'-diphospho)-2-C-methyl-D-erythritol => 2-Phospho-4-(cytidine 5'-diphospho)-2-C-methyl-D-erythritol. 4-(Cytidine 5'-diphospho)-2-C-methyl-D-erythritol + ATP <=> 2-Phospho-4-(cytidine 5'-diphospho)-2-C-methyl-D-erythritol + ADP (R05634, EC 2.7.1.148). Catalysed by 4-diphosphocytidyl-2-C-methyl-D-erythritol kinase: Mmc1_0819.
5) 2-Phospho-4-(cytidine 5'-diphospho)-2-C-methyl-D-erythritol => 2-C-Methyl-D-erythritol 2,4-cyclodiphosphate. 2-Phospho-4-(cytidine 5'-diphospho)-2-C-methyl-D-erythritol <=> 2-C-Methyl-D-erythritol 2,4-cyclodiphosphate + CMP (R05637, EC 4.6.1.12). Catalysed by 2-C-methyl-D-erythritol 2,4-cyclodiphosphate synthase: Mmc1_2673.
6) 2-C-Methyl-D-erythritol 2,4-cyclodiphosphate => 1-Hydroxy-2-methyl-2-butenyl 4-diphosphate. 2-C-Methyl-D-erythritol 2,4-cyclodiphosphate + 2 Reduced ferredoxin <=> 1-Hydroxy-2-methyl-2-butenyl 4-diphosphate + H2O + 2 Oxidized ferredoxin (R08689, EC 1.17.7.1). Catalysed by (E)-4-hydroxy-3-methylbut-2-enyl-diphosphate synthase: Mmc1_3591. Alternatively: 1-Hydroxy-2-methyl-2-butenyl 4-diphosphate + H2O + Oxidized flavodoxin <=> 2-C-Methyl-D-erythritol 2,4-cyclodiphosphate + Reduced flavodoxin (R10859, EC 1.17.7.3). Catalysed by (E)-4-hydroxy-3-methylbut-2-enyl-diphosphate synthase: Mmc1_3591.
7) 1-Hydroxy-2-methyl-2-butenyl 4-diphosphate => Isopentenyl diphosphate. 1-Hydroxy-2-methyl-2-butenyl 4-diphosphate + 2 Reduced ferredoxin + 2 H+ <=> Isopentenyl diphosphate + 2 Oxidized ferredoxin + H2O (R05884, EC 1.17.7.4). Catalysed by 4-hydroxy-3-methylbut-2-en-1-yl diphosphate reductase: Mmc1_3428.
8) Isopentenyl diphosphate <=> Dimethylallyl diphosphate. Reaction R01123. No gene is listed for this step.

[Reaction sequence 2]
1) Dimethylallyl diphosphate + Isopentenyl diphosphate => Geranyl diphosphate. Dimethylallyl diphosphate + Isopentenyl diphosphate <=> Diphosphate + Geranyl diphosphate (R01658, EC 2.5.1.1). Catalysed by geranylgeranyl diphosphate synthase, type II: Mmc1_1049.
2) Geranyl diphosphate + Isopentenyl diphosphate => trans,trans-Farnesyl diphosphate. Geranyl diphosphate + Isopentenyl diphosphate <=> Diphosphate + trans,trans-Farnesyl diphosphate (R02003, EC 2.5.1.10). Catalysed by geranylgeranyl diphosphate synthase, type II: Mmc1_1049.
3) trans,trans-Farnesyl diphosphate + Isopentenyl diphosphate => Geranylgeranyl diphosphate. trans,trans-Farnesyl diphosphate + Isopentenyl diphosphate <=> Diphosphate + Geranylgeranyl diphosphate (R02061, EC 2.5.1.29). Catalysed by geranylgeranyl diphosphate synthase, type II: Mmc1_1049.

[Further reactions]
Acetyl-CoA <=> Acetoacetyl-CoA. 2 Acetyl-CoA <=> CoA + Acetoacetyl-CoA (R00238, EC 2.3.1.9). Catalysed by acetyl-CoA C-acetyltransferase: Mmc1_1165, Mmc1_3557.
trans-Anhydromevalonate 5-phosphate => Isopentenyl phosphate. trans-Anhydromevalonate 5-phosphate <=> Isopentenyl phosphate + CO2 (R12895, EC 4.1.1.126). Catalysed by flavin prenyltransferase: Mmc1_0825.
1-Hydroxy-2-methyl-2-butenyl 4-diphosphate => Dimethylallyl diphosphate. Dimethylallyl diphosphate + 2 Oxidized ferredoxin + H2O <=> 1-Hydroxy-2-methyl-2-butenyl 4-diphosphate + 2 Reduced ferredoxin + 2 H+ (R08210, EC 1.17.7.4). Catalysed by 4-hydroxy-3-methylbut-2-en-1-yl diphosphate reductase: Mmc1_3428.
trans,trans-Farnesyl diphosphate => di-trans,poly-cis-Undecaprenyl diphosphate. trans,trans-Farnesyl diphosphate + 8 Isopentenyl diphosphate <=> di-trans,poly-cis-Undecaprenyl diphosphate + 8 Diphosphate (R06447, EC 2.5.1.31). Catalysed by undecaprenyl diphosphate synthase: Mmc1_1844.
trans,trans-Farnesyl diphosphate => all-trans-Octaprenyl diphosphate. trans,trans-Farnesyl diphosphate + 5 Isopentenyl diphosphate <=> all-trans-Octaprenyl diphosphate + 5 Diphosphate (R09248, EC 2.5.1.90). Catalysed by octaprenyl-diphosphate synthase: Mmc1_3354.
S-Farnesyl protein => Protein C-terminal S-farnesyl-L-cysteine. S-Farnesyl protein + H2O <=> Protein C-terminal S-farnesyl-L-cysteine + Peptide (R09845, EC 3.4.24.84). Catalysed by STE24 endopeptidase: Mmc1_0886.

The pathway described above: Terpenoid backbone biosynthesis - Magnetococcus marinus
KEGG pathway mgm00900
Class: Metabolism > Metabolism of terpenoids and polyketides
